# Steroid biosynthesis - Mycolicibacter heraklionensis
KEGG pathway mher00100
Organism: Mycolicibacter heraklionensis (Prokaryotes > Bacteria > Actinomycetota > Mycolicibacter)
Projected from a reference pathway through KEGG orthologs, so not all of it need apply to this organism.
Class: Metabolism > Lipid metabolism

[Reactions]
  Obtusifoliol => 4alpha-Methyl-5alpha-ergosta-8,14,24(28)-trien-3beta-ol. Obtusifoliol + 3 [Reduced NADPH---hemoprotein reductase] + 3 Oxygen <=> 4alpha-Methyl-5alpha-ergosta-8,14,24(28)-trien-3beta-ol + Formate + 3 [Oxidized NADPH---hemoprotein reductase] + 4 H2O (R05731, EC 1.14.14.154). Catalysed by sterol 14alpha-demethylase: K3U94_20360.
  Lanosterol => 4,4-Dimethyl-5alpha-cholesta-8,14,24-trien-3beta-ol. Lanosterol + 3 [Reduced NADPH---hemoprotein reductase] + 3 Oxygen <=> 4,4-Dimethyl-5alpha-cholesta-8,14,24-trien-3beta-ol + Formate + 3 [Oxidized NADPH---hemoprotein reductase] + 4 H2O (R05640, EC 1.14.14.154). Catalysed by sterol 14alpha-demethylase: K3U94_20360.
  Lanosterol => 4,4-Dimethyl-5alpha-cholesta-8,14,24-trien-3beta-ol. Lanosterol + 6 Reduced ferredoxin + 6 H+ + 3 Oxygen <=> 4,4-Dimethyl-5alpha-cholesta-8,14,24-trien-3beta-ol + Formate + 6 Oxidized ferredoxin + 4 H2O (R12323, EC 1.14.15.36). Catalysed by sterol 14alpha-demethylase: K3U94_20360.
